Biotin biosynthesis in Acidipropionibacterium virtanenii

Class: Cofactor biosynthesis. Proteins placed by automatic annotation (unreviewed entries).

Sub-pathway: biotin from 7,8-diaminononanoate
Step 2 of 2: biotin synthase (EC 2.8.1.6). Genes: bioB (JS278_02290, A0A344UVZ1)
  (4R,5S)-dethiobiotin + (sulfur carrier)-SH + 2 reduced [2Fe-2S]-[ferredoxin] + 2 S-adenosyl-L-methionine = (sulfur carrier)-H + biotin + 2 5'-deoxyadenosine + 2 L-methionine + 2 oxidized [2Fe-2S]-[ferredoxin] [RHEA:22060]
